Organism: Ruegeria meonggei. Proteins placed by automatic annotation (unreviewed entries).

Member: apolipoprotein N-acyltransferase (EC 2.3.1.269). Genes: lnt (RUM8411_03822, A0A1X7A8R4)
  N-terminal S-1,2-diacyl-sn-glyceryl-L-cysteinyl-[lipoprotein] + a glycerophospholipid = N-acyl-S-1,2-diacyl-sn-glyceryl-L-cysteinyl-[lipoprotein] + a 2-acyl-sn-glycero-3-phospholipid + H(+) [RHEA:48228]

Pathway: lipoprotein biosynthesis (N-acyl transfer) (protein modification) in Ruegeria meonggei.
